NAD(+) biosynthesis in Dorea phocaeensis

Class: Cofactor biosynthesis. Proteins placed by automatic annotation (unreviewed entries).

Sub-pathway: iminoaspartate from L-aspartate (oxidase route)
Step 1 of 1: L-aspartate oxidase (EC 1.4.3.16). Genes: G5A66_06050 (A0A850HG71)
  L-aspartate + O2 = iminosuccinate + H2O2 [RHEA:25876]

Sub-pathway: nicotinate D-ribonucleotide from nicotinate
Step 1 of 1: nicotinate phosphoribosyltransferase (EC 6.3.4.21). Genes: G5A66_09625 (A0A850HID8)
  5-phospho-alpha-D-ribose 1-diphosphate + nicotinate + ATP + H2O = nicotinate beta-D-ribonucleotide + ADP + phosphate + diphosphate [RHEA:36163]

Sub-pathway: quinolinate from iminoaspartate
Step 1 of 1: quinolinate synthase (EC 2.5.1.72). Genes: nadA (G5A66_06055, A0A850HJU5)
  iminosuccinate + dihydroxyacetone phosphate = quinolinate + phosphate + 2 H2O + H(+) [RHEA:25888]

Sub-pathway: nicotinate D-ribonucleotide from quinolinate
Step 1 of 1: nicotinate-nucleotide diphosphorylase (carboxylating) (EC 2.4.2.19). Genes: nadC (G5A66_06045, A0A850HJJ7)
  nicotinate beta-D-ribonucleotide + CO2 + diphosphate = quinolinate + 5-phospho-alpha-D-ribose 1-diphosphate + 2 H(+) [RHEA:12733]

Sub-pathway: deamido-NAD(+) from nicotinate D-ribonucleotide
Step 1 of 1: nicotinate-nucleotide adenylyltransferase (EC 2.7.7.18). Genes: nadD (G5A66_00560, A0A850HAT4)
  nicotinate beta-D-ribonucleotide + ATP + H(+) = deamido-NAD(+) + diphosphate [RHEA:22860]

Sub-pathway: NAD(+) from deamido-NAD(+) (L-Gln route)
Step 1 of 1: NAD(+) synthase (glutamine-hydrolyzing) (EC 6.3.5.1). Genes: nadE (G5A66_02075, A0A850HF16)
  deamido-NAD(+) + L-glutamine + ATP + H2O = L-glutamate + AMP + diphosphate + NAD(+) + H(+) [RHEA:24384]
